Organism: Paraburkholderia steynii. Proteins placed by automatic annotation (unreviewed entries).

Sub-pathway: L-homocysteine from S-adenosyl-L-homocysteine
Step 1 of 1: adenosylhomocysteinase (EC 3.13.2.1). Genes: ahcY (BZM27_41055, A0A4R0XC98), ahcY (SAMN04487926_107255, A0A7Z7FGU4)
  S-adenosyl-L-homocysteine + H2O = L-homocysteine + adenosine [RHEA:21708]

Pathway: L-homocysteine biosynthesis (amino-acid biosynthesis) in Paraburkholderia steynii.
